Clusters of the STRING functional association network
Organism: Helicobacter cinaedi PAGU611

Mixed, incl. DNA restriction-modification system, and Endodeoxyribonuclease complex: HCN_RS12535, HCN_RS00325, HCN_RS00335, HCN_RS00340, HCN_RS00590, HCN_RS01130, HCN_RS02305
Mixed, incl. TaqI-like C-terminal specificity domain, and Site-specific DNA-methyltransferase (adenine-specific) activity: HCN_RS08455, HCN_RS10775, HCN_RS11315, HCN_RS08470, HCN_RS08475
Mixed, incl. TaqI-like C-terminal specificity domain, and Chromatin remodeling: HCN_RS07780, HCN_RS10765, HCN_RS07790, HCN_RS07795, HCN_RS07800
Mixed, incl. DNA methylase, and Restriction endodeoxyribonuclease activity: HCN_RS00010, HCN_RS02070, HCN_RS03300, HCN_RS12030, HCN_RS06800, HCN_RS06805, HCN_RS06810, HCN_RS06815, HCN_RS06820, HCN_RS06825, HCN_RS12630, HCN_RS10875, HCN_RS09570, HCN_RS09575, HCN_RS09580, HCN_RS09585, HCN_RS09590, HCN_RS12205, HCN_RS09600, HCN_RS09605, HCN_RS09610
Mixed, incl. DNA methylase, and Restriction endodeoxyribonuclease activity: HCN_RS06815, HCN_RS06820, HCN_RS12630, HCN_RS10875, HCN_RS09570, HCN_RS09580, HCN_RS09585, HCN_RS09590, HCN_RS12205, HCN_RS09600, HCN_RS09605, HCN_RS09610
Mixed, incl. Protein secretion by the type IV secretion system, and D12 class N6 adenine-specific DNA methyltransferase: HCN_RS09580, HCN_RS09585, HCN_RS09590, HCN_RS12205, HCN_RS09600, HCN_RS09605
Restriction endodeoxyribonuclease activity, and DNA methylase: HCN_RS06815, HCN_RS06820, HCN_RS12630, HCN_RS10875, HCN_RS09570
Calcineurin-like phosphoesterase superfamily domain, and Protein transmembrane transport: HCN_RS12030, HCN_RS06800, HCN_RS06805, HCN_RS06810, HCN_RS06825
Mixed, incl. Response to virus, and Transposition: HCN_RS08755, HCN_RS08765, HCN_RS08790, HCN_RS08795, HCN_RS08800, HCN_RS08805, HCN_1754, HCN_1755, HCN_RS08815, HCN_RS08820, cas6, HCN_RS08830, HCN_RS08835, HCN_RS08840, HCN_RS08845, HCN_RS08850, HCN_RS08855
Mixed, incl. Transposition, and DNA methylase: HCN_RS08800, HCN_RS08805, HCN_1754, HCN_1755, HCN_RS08815, HCN_RS08820
Response to virus: cas6, HCN_RS08830, HCN_RS08835, HCN_RS08840, HCN_RS08850
Mixed, incl. Antiviral defense, and Protein-containing complex organization: HCN_RS00190, HCN_0040, HCN_RS00200, HCN_RS00205, HCN_RS00210, HCN_RS00215, HCN_RS00220, HCN_RS02385, HCN_RS02390, HCN_RS02405, HCN_RS02410, HCN_RS02415, HCN_RS02420, HCN_RS02425, HCN_RS02430, HCN_RS05225, HCN_RS05230, HCN_RS05240, cas2, cas1, cas9, HCN_RS12025
Mixed, incl. Antiviral defense, and tRNA thio-modification: HCN_RS02385, HCN_RS02390, HCN_RS02405, HCN_RS02410, HCN_RS02415, HCN_RS02420, HCN_RS02425, HCN_RS02430, cas2, cas1, cas9, HCN_RS12025
Mixed, incl. tRNA thio-modification, and Lipase activity: HCN_RS02405, HCN_RS02410, HCN_RS02415, HCN_RS02420, HCN_RS02425, HCN_RS02430
Mixed, incl. Fic/DOC family, and ParE toxin of type II toxin-antitoxin system, parDE: HCN_RS00190, HCN_0040, HCN_RS00200, HCN_RS00205, HCN_RS00210, HCN_RS00215, HCN_RS00220
Mixed, incl. RF-1 domain, and Negative regulation of catalytic activity: hemK, pth, HCN_RS04585, prfA, ychF
Mixed, incl. DNA modification, and Pyridoxine biosynthesis: HCN_RS04050, HCN_RS05245, HCN_1174, HCN_1175, HCN_1176, HCN_1177, HCN_RS07340, HCN_RS07345, HCN_1469, HCN_RS07350, HCN_RS07355, HCN_RS07360, HCN_1473, HCN_RS07365, HCN_1475, HCN_RS07375, HCN_RS07380, HCN_RS08605, HCN_RS08610, HCN_1714, HCN_RS08615, HCN_1716, HCN_1717, HCN_RS08625, HCN_1719, HCN_RS08635, HCN_RS08640, pdxA, pdxJ, fdxA, HCN_RS08685, HCN_RS08695
Mixed, incl. DNA methylase, and Type II site-specific deoxyribonuclease activity: HCN_RS05245, HCN_1174, HCN_1175, HCN_1176, HCN_1177, HCN_RS08605, HCN_RS08610, HCN_1714, HCN_RS08615, HCN_1716, HCN_1717, HCN_RS08625, HCN_1719, HCN_RS08635, HCN_RS08640, pdxA, pdxJ
Mixed, incl. DNA methylase, and Pyridoxine biosynthesis: HCN_RS08605, HCN_RS08610, HCN_1714, HCN_RS08615, HCN_1716, HCN_1717, HCN_RS08625, HCN_1719, HCN_RS08635, HCN_RS08640, pdxA, pdxJ
DNA methylase, and Type II site-specific deoxyribonuclease activity: HCN_1714, HCN_RS08615, HCN_1716, HCN_1717, HCN_RS08625
Pyridoxine biosynthesis, and N-4 methylation of cytosine: HCN_1719, HCN_RS08635, HCN_RS08640, pdxA, pdxJ
DpnII restriction endonuclease, and DNA methylase: HCN_RS05245, HCN_1174, HCN_1175, HCN_1176, HCN_1177
Mostly uncharacterized, incl. D12 class N6 adenine-specific DNA methyltransferase: HCN_RS07340, HCN_RS07345, HCN_1469, HCN_RS07350, HCN_RS07355, HCN_RS07360, HCN_1473, HCN_RS07365, HCN_1475, HCN_RS07375, HCN_RS07380
Mixed, incl. D12 class N6 adenine-specific DNA methyltransferase: HCN_RS07340, HCN_RS07345, HCN_1469, HCN_RS07350, HCN_RS07355, HCN_RS07360
Mostly uncharacterized, incl. Toxin-antitoxin complex, and Secretion by the type IV secretion system: HCN_RS00115, HCN_RS11780, HCN_RS11785, HCN_RS11390, HCN_RS00130, HCN_RS00135, HCN_RS01110, HCN_RS01115, HCN_RS01120, HCN_RS01125, HCN_RS01175, HCN_RS01180, HCN_RS12555, HCN_RS01200, HCN_RS01205, HCN_RS01210, HCN_RS01215, HCN_RS06640, HCN_RS12005, HCN_RS07185, HCN_RS07190, HCN_RS07195, HCN_RS12500, HCN_RS12505, HCN_1436, HCN_RS07210, HCN_RS07215, HCN_RS07220, HCN_RS07225, HCN_RS07230, HCN_RS07235, HCN_RS07240, HCN_RS07245, HCN_RS07250, HCN_RS07255, HCN_RS07260, HCN_RS07265, HCN_RS07270, HCN_RS07275, HCN_RS12095, HCN_RS07285, HCN_RS08235, HCN_RS08250, HCN_RS12215, HCN_RS09620, HCN_RS10880, HCN_RS12220, HCN_RS09630, HCN_RS09635, HCN_RS09640, HCN_RS09645, HCN_RS09650, HCN_RS09655, HCN_RS12225, HCN_RS10785, HCN_RS09675
Mixed, incl. Toxin-antitoxin complex, and Extracellular region: HCN_RS00115, HCN_RS11780, HCN_RS11785, HCN_RS11390, HCN_RS00130, HCN_RS00135, HCN_RS01110, HCN_RS01115, HCN_RS01120, HCN_RS01125, HCN_RS01175, HCN_RS01180, HCN_RS12555, HCN_RS01200, HCN_RS01205, HCN_RS01210, HCN_RS01215, HCN_RS06640, HCN_RS12005, HCN_RS07185, HCN_RS07190, HCN_RS07195, HCN_RS12500, HCN_RS12505, HCN_1436, HCN_RS07210, HCN_RS07215, HCN_RS07220, HCN_RS07225, HCN_RS07230, HCN_RS07235, HCN_RS07240, HCN_RS07245, HCN_RS07250, HCN_RS07255, HCN_RS07260, HCN_RS07265, HCN_RS07270, HCN_RS07275, HCN_RS12095, HCN_RS07285, HCN_RS08235, HCN_RS08250
Mostly uncharacterized, incl. Chromatin remodeling, and Fic/DOC family: HCN_RS07185, HCN_RS07190, HCN_RS07195, HCN_RS12500, HCN_RS12505, HCN_1436, HCN_RS07210, HCN_RS07215, HCN_RS07220, HCN_RS07225, HCN_RS07230, HCN_RS07235, HCN_RS07240, HCN_RS07245, HCN_RS07250, HCN_RS07255, HCN_RS07260, HCN_RS07265, HCN_RS07270, HCN_RS07275, HCN_RS12095, HCN_RS07285
Mixed, incl. Fic/DOC family, and Calcineurin-like phosphoesterase: HCN_RS07190, HCN_RS07195, HCN_RS12500, HCN_RS12505, HCN_1436, HCN_RS07210, HCN_RS07215, HCN_RS07220, HCN_RS07225, HCN_RS07230, HCN_RS07235, HCN_RS07240
Mixed, incl. Fic/DOC family, and Extracellular region: HCN_RS12500, HCN_RS12505, HCN_1436, HCN_RS07210, HCN_RS07215
Mixed, incl. Fic/DOC family, and Regulation of growth: HCN_RS07220, HCN_RS07225, HCN_RS07230, HCN_RS07235, HCN_RS07240
Mixed, incl. Peptidase family M41, and Prohibitin homologues: HCN_RS03250, HCN_RS03260, HCN_RS03270, HCN_RS03275, ftsH_1
Chromatin remodeling, and Methyltransferase activity: HCN_RS07245, HCN_RS07250, HCN_RS07255, HCN_RS07260, HCN_RS07265
Mixed, incl. Toxin-antitoxin complex, and ParB-like nuclease domain: HCN_RS00115, HCN_RS11780, HCN_RS11785, HCN_RS11390, HCN_RS00130, HCN_RS00135, HCN_RS01110, HCN_RS01115, HCN_RS01120, HCN_RS01125, HCN_RS01175, HCN_RS01180, HCN_RS12555, HCN_RS01200, HCN_RS01205, HCN_RS01210, HCN_RS01215, HCN_RS06640, HCN_RS12005, HCN_RS08235, HCN_RS08250
Mixed, incl. Regulation of growth, and ParB-like nuclease domain: HCN_RS01110, HCN_RS01115, HCN_RS01120, HCN_RS01125, HCN_RS01175, HCN_RS01180, HCN_RS12555, HCN_RS01200, HCN_RS01205, HCN_RS01210, HCN_RS01215, HCN_RS06640, HCN_RS12005, HCN_RS08235, HCN_RS08250
Mixed, incl. Toxin-antitoxin complex, and AAA domain: HCN_RS12555, HCN_RS01200, HCN_RS01205, HCN_RS01210, HCN_RS01215, HCN_RS08250
Regulation of growth, and Ribbon-helix-helix protein, copG family: HCN_RS01110, HCN_RS01115, HCN_RS01120, HCN_RS01125, HCN_RS01175, HCN_RS01180
Mixed, incl. Mismatch repair, and DNA catabolic process: HCN_RS11780, HCN_RS11785, HCN_RS11390, HCN_RS00130, HCN_RS00135
Mixed, incl. Secretion by the type IV secretion system, and Cell wall: HCN_RS12215, HCN_RS09620, HCN_RS10880, HCN_RS12220, HCN_RS09630, HCN_RS09635, HCN_RS09640, HCN_RS09645, HCN_RS09650, HCN_RS09655, HCN_RS12225, HCN_RS10785, HCN_RS09675
Mostly uncharacterized, incl. Cell wall: HCN_RS09630, HCN_RS09635, HCN_RS09640, HCN_RS09645, HCN_RS09650, HCN_RS09655
Carbamoyltransferase N-terminus, and Transmembrane helix: HCN_RS01320, HCN_RS01325, HCN_RS01330, HCN_RS01335, HCN_RS11595
